Propanoate degradation in Trichlorobacter lovleyi SZ

Class: Organic acid metabolism. Proteins placed by automatic annotation (unreviewed entries).

Member: aconitate hydratase (EC 4.2.1.3); 2-methylisocitrate dehydratase (EC 4.2.1.99). Genes: Glov_1887 (B3E1V3)
  citrate = D-threo-isocitrate [RHEA:10336]
  (2S,3R)-3-hydroxybutane-1,2,3-tricarboxylate = 2-methyl-cis-aconitate + H2O [RHEA:17941]
